MapMan bin: RNA biosynthesis > RNA polymerase II-dependent transcription > transcription co-activation > SAGA complex > HAT histone acetyltransferase module
Species: Fragaria vesca
Database: MapMan bin assignment (PLAZA 5.0)
Identifier: 15.3.4.3.1
Parent bin: RNA biosynthesis > RNA polymerase II-dependent transcription > transcription co-activation > SAGA complex
Child terms with annotated genes: RNA biosynthesis > RNA polymerase II-dependent transcription > transcription co-activation > SAGA complex > HAT histone acetyltransferase module > component GCN5/ADA4 (1); RNA biosynthesis > RNA polymerase II-dependent transcription > transcription co-activation > SAGA complex > HAT histone acetyltransferase module > component ADA2 (2); RNA biosynthesis > RNA polymerase II-dependent transcription > transcription co-activation > SAGA complex > HAT histone acetyltransferase module > component ADA3 (2); RNA biosynthesis > RNA polymerase II-dependent transcription > transcription co-activation > SAGA complex > HAT histone acetyltransferase module > component SGF29 (1)

RNA biosynthesis > RNA polymerase II-dependent transcription > transcription co-activation > SAGA complex > HAT histone acetyltransferase module > component GCN5/ADA4 (1):
- FvH4_2g22590

RNA biosynthesis > RNA polymerase II-dependent transcription > transcription co-activation > SAGA complex > HAT histone acetyltransferase module > component ADA2 (2):
FvH4_6g40730 FvH4_3g00550

RNA biosynthesis > RNA polymerase II-dependent transcription > transcription co-activation > SAGA complex > HAT histone acetyltransferase module > component ADA3 (2):
- FvH4_1g08000
- FvH4_3g24820

RNA biosynthesis > RNA polymerase II-dependent transcription > transcription co-activation > SAGA complex > HAT histone acetyltransferase module > component SGF29 (1):
FvH4_1g25240
